Pathway: Porphyrin metabolism - Methylophilus sp. TWE2
KEGG pathway meu00860
Organism: Methylophilus sp. TWE2 (Prokaryotes > Bacteria > Betaproteobacteria > Methylophilus)
Derived from the reference map by orthology, which does not show that the pathway is active here.
Class: Metabolism > Metabolism of cofactors and vitamins

[Heme biosynthesis, plants and bacteria, glutamate => heme (module M00121, complete in this genome)]
(1) L-Glutamate => L-Glutamyl-tRNA(Glu). tRNA(Glu) + L-Glutamate + ATP <=> L-Glutamyl-tRNA(Glu) + Diphosphate + AMP (R05578, EC 6.1.1.17). Catalysed by glutamyl-tRNA synthetase: ACJ67_07050.
(2) L-Glutamyl-tRNA(Glu) => (S)-4-Amino-5-oxopentanoate. L-Glutamyl-tRNA(Glu) + NADPH + H+ <=> (S)-4-Amino-5-oxopentanoate + tRNA(Glu) + NADP+ (R04109, EC 1.2.1.70). Catalysed by glutamyl-tRNA reductase: ACJ67_14190.
(3) (S)-4-Amino-5-oxopentanoate => 5-Aminolevulinate. 5-Aminolevulinate <=> (S)-4-Amino-5-oxopentanoate (R02272, EC 5.4.3.8). Catalysed by glutamate-1-semialdehyde 2,1-aminomutase: ACJ67_08715, ACJ67_13450.
(4) 5-Aminolevulinate => Porphobilinogen. 2 5-Aminolevulinate <=> Porphobilinogen + 2 H2O (R00036, EC 4.2.1.24). Catalysed by porphobilinogen synthase: ACJ67_14230.
(5) Porphobilinogen => Hydroxymethylbilane. 4 Porphobilinogen + H2O <=> Hydroxymethylbilane + 4 Ammonia (R00084, EC 2.5.1.61). Catalysed by hydroxymethylbilane synthase: ACJ67_00410.
(6) Hydroxymethylbilane => Uroporphyrinogen III. Hydroxymethylbilane <=> Uroporphyrinogen III + H2O (R03165, EC 4.2.1.75). Catalysed by uroporphyrinogen-III synthase: ACJ67_00415.
(7) Uroporphyrinogen III => Coproporphyrinogen III. Uroporphyrinogen III <=> Coproporphyrinogen III + 4 CO2 (R03197, EC 4.1.1.37). Catalysed by uroporphyrinogen decarboxylase: ACJ67_13465.
(8) Coproporphyrinogen III => Protoporphyrinogen IX. Coproporphyrinogen III + Oxygen <=> Protoporphyrinogen IX + 2 CO2 + 2 H2O (R03220, EC 1.3.3.3). Catalysed by coproporphyrinogen III oxidase: ACJ67_02845. Alternatively: Coproporphyrinogen III + 2 S-Adenosyl-L-methionine <=> Protoporphyrinogen IX + 2 CO2 + 2 L-Methionine + 2 5'-Deoxyadenosine (R06895, EC 1.3.98.3). Catalysed by oxygen-independent coproporphyrinogen III oxidase: ACJ67_06290.
(9) Protoporphyrinogen IX => Protoporphyrin. Protoporphyrinogen IX + 3 Acceptor <=> Protoporphyrin + 3 Reduced acceptor (R12605, EC 1.3.99.-). Catalysed by protoporphyrinogen IX oxidase: ACJ67_11380.
(10) Protoporphyrin => Heme. Protoporphyrin + Fe2+ <=> Heme + 2 H+ (R00310, EC 4.98.1.1). Catalysed by protoporphyrin/coproporphyrin ferrochelatase: ACJ67_09940.

[Cobalamin biosynthesis, cobyrinate a,c-diamide => cobalamin (module M00122, complete in this genome)]
(1) Cob(II)yrinate a,c diamide => Adenosyl cobyrinate a,c diamide. 2 ATP + 2 Cob(II)yrinate a,c diamide + [Reduced NADPH---hemoprotein reductase] <=> 2 Triphosphate + 2 Adenosyl cobyrinate a,c diamide + [Oxidized NADPH---hemoprotein reductase] (R12184, EC 2.5.1.17). Catalysed by cob(I)alamin adenosyltransferase: ACJ67_11820; cob(I)alamin adenosyltransferase: ACJ67_01720.
(2) Adenosyl cobyrinate a,c diamide => Adenosyl cobyrinate hexaamide. Adenosyl cobyrinate a,c diamide + 4 L-Glutamine + 4 ATP + 4 H2O <=> Adenosyl cobyrinate hexaamide + 4 L-Glutamate + 4 Orthophosphate + 4 ADP (R05225, EC 6.3.5.10). Catalysed by adenosylcobyric acid synthase: ACJ67_01685.
(3) Adenosyl cobyrinate hexaamide => Adenosyl cobinamide. ATP + Adenosyl cobyrinate hexaamide + (R)-1-Aminopropan-2-ol <=> ADP + Orthophosphate + Adenosyl cobinamide (R07302, EC 6.3.1.10). Catalysed by cobalamin biosynthesis protein CobC: ACJ67_01675; adenosylcobinamide-phosphate synthase: ACJ67_01680.
(4) Adenosyl cobinamide => Adenosyl cobinamide phosphate. Adenosyl cobinamide + ATP <=> Adenosyl cobinamide phosphate + ADP (R05221, EC 2.7.1.156). Catalysed by adenosylcobinamide kinase / adenosylcobinamide-phosphate guanylyltransferase: ACJ67_01700. Alternatively: Adenosyl cobinamide + GTP <=> Adenosyl cobinamide phosphate + GDP (R06558, EC 2.7.1.156). Catalysed by adenosylcobinamide kinase / adenosylcobinamide-phosphate guanylyltransferase: ACJ67_01700.
- Alternative to steps 3-4: Adenosyl cobyrinate hexaamide => Adenosyl cobinamide phosphate. Adenosyl cobyrinate hexaamide + D-1-Aminopropan-2-ol O-phosphate + ATP <=> Adenosyl cobinamide phosphate + ADP + Orthophosphate (R06529, EC 6.3.1.10). Catalysed by cobalamin biosynthesis protein CobC: ACJ67_01675; adenosylcobinamide-phosphate synthase: ACJ67_01680.
(5) Adenosyl cobinamide phosphate => Adenosine-GDP-cobinamide. Adenosyl cobinamide phosphate + GTP <=> Adenosine-GDP-cobinamide + Diphosphate (R05222, EC 2.7.7.62). Catalysed by adenosylcobinamide kinase / adenosylcobinamide-phosphate guanylyltransferase: ACJ67_01700.
(6) New starting compound: Dimethylbenzimidazole => N1-(5-Phospho-alpha-D-ribosyl)-5,6-dimethylbenzimidazole. Nicotinate D-ribonucleotide + Dimethylbenzimidazole <=> Nicotinate + N1-(5-Phospho-alpha-D-ribosyl)-5,6-dimethylbenzimidazole + H+ (R04148, EC 2.4.2.21). Catalysed by nicotinate-nucleotide--dimethylbenzimidazole phosphoribosyltransferase: ACJ67_01655.
(7) N1-(5-Phospho-alpha-D-ribosyl)-5,6-dimethylbenzimidazole => alpha-Ribazole. N1-(5-Phospho-alpha-D-ribosyl)-5,6-dimethylbenzimidazole + H2O <=> alpha-Ribazole + Orthophosphate (R04594, EC 3.1.3.73). Catalysed by alpha-ribazole phosphatase: ACJ67_01665.
(8) Adenosine-GDP-cobinamide + alpha-Ribazole => Cobamide coenzyme. Cobamide coenzyme + GMP <=> Adenosine-GDP-cobinamide + alpha-Ribazole (R05223, EC 2.7.8.26). Catalysed by adenosylcobinamide-GDP ribazoletransferase: ACJ67_01660.

[Siroheme biosynthesis, glutamyl-tRNA => siroheme (module M00846, complete in this genome)]
(1) L-Glutamyl-tRNA(Glu) => (S)-4-Amino-5-oxopentanoate. Reaction R04109 (ACJ67_14190), as in step 2 of module M00121.
(2) (S)-4-Amino-5-oxopentanoate => 5-Aminolevulinate. Reaction R02272 (ACJ67_08715, ACJ67_13450), as in step 3 of module M00121.
(3) 5-Aminolevulinate => Porphobilinogen. Reaction R00036 (ACJ67_14230), as in step 4 of module M00121.
(4) Porphobilinogen => Hydroxymethylbilane. Reaction R00084 (ACJ67_00410), as in step 5 of module M00121.
(5) Hydroxymethylbilane => Uroporphyrinogen III. Reaction R03165 (ACJ67_00415), as in step 6 of module M00121.
(6) Uroporphyrinogen III => Precorrin 2. 2 S-Adenosyl-L-methionine + Uroporphyrinogen III <=> 2 S-Adenosyl-L-homocysteine + Precorrin 2 (R03194, EC 2.1.1.107). Catalysed by uroporphyrin-III C-methyltransferase / precorrin-2 dehydrogenase / sirohydrochlorin ferrochelatase: ACJ67_11340; uroporphyrin-III C-methyltransferase: ACJ67_10340.
(7) Precorrin 2 => Sirohydrochlorin. Precorrin 2 + NAD+ <=> Sirohydrochlorin + NADH + H+ (R03947, EC 1.3.1.76). Catalysed by uroporphyrin-III C-methyltransferase / precorrin-2 dehydrogenase / sirohydrochlorin ferrochelatase: ACJ67_11340.
(8) Sirohydrochlorin => Siroheme. Siroheme + 2 H+ <=> Fe2+ + Sirohydrochlorin (R02864, EC 4.99.1.4). Catalysed by uroporphyrin-III C-methyltransferase / precorrin-2 dehydrogenase / sirohydrochlorin ferrochelatase: ACJ67_11340.

[Further reactions]
- Cobyrinate => Cob(II)yrinate a,c diamide. Cobyrinate + 2 L-Glutamine + 2 ATP + 2 H2O <=> Cob(II)yrinate a,c diamide + 2 L-Glutamate + 2 ADP + 2 Orthophosphate (R05815, EC 6.3.5.11). Catalysed by cobyrinic acid a,c-diamide synthase: ACJ67_01715.
- Hydrogenobyrinate => Hydrogenobyrinate a,c diamide. Hydrogenobyrinate + 2 L-Glutamine + 2 ATP + 2 H2O <=> Hydrogenobyrinate a,c diamide + 2 Orthophosphate + 2 L-Glutamate + 2 ADP (R05224, EC 6.3.5.9). Catalysed by cobyrinic acid a,c-diamide synthase: ACJ67_01715.
- Coproporphyrin III => Fe-coproporphyrin III. Fe-coproporphyrin III + 2 H+ <=> Coproporphyrin III + Fe2+ (R11329, EC 4.99.1.9). Catalysed by protoporphyrin/coproporphyrin ferrochelatase: ACJ67_09940.
- Cob(I)yrinate a,c diamide => Adenosyl cobyrinate a,c diamide. Cob(I)yrinate a,c diamide + ATP <=> Adenosyl cobyrinate a,c diamide + Triphosphate (R05220, EC 2.5.1.17). Catalysed by cob(I)alamin adenosyltransferase: ACJ67_11820; cob(I)alamin adenosyltransferase: ACJ67_01720.
- Uroporphyrinogen I => Coproporphyrinogen I. Uroporphyrinogen I <=> Coproporphyrinogen I + 4 CO2 (R04972, EC 4.1.1.37). Catalysed by uroporphyrinogen decarboxylase: ACJ67_13465.
- Fe2+ => Fe3+. Oxygen + 4 Fe2+ + 4 H+ <=> 4 Fe3+ + 2 H2O (R00078, EC 1.16.3.1). Catalysed by bacterioferritin: ACJ67_11845, ACJ67_11850.
- Heme => Heme O. Heme + H2O + trans,trans-Farnesyl diphosphate <=> Heme O + Diphosphate (R07411, EC 2.5.1.141). Catalysed by heme o synthase: ACJ67_11635.
- Heme O => Heme A. Heme O + H2O + 2 Acceptor <=> Heme A + 2 Reduced acceptor (R07412, EC 1.17.99.9). Catalysed by heme a synthase: ACJ67_11640.
- Heme => Biliverdin-IX-delta + Fe2+. Heme + 3 Reduced acceptor + 3 Oxygen <=> Biliverdin-IX-delta + CO + Fe2+ + 3 Acceptor + 3 H2O (R11816, EC 1.14.99.58). Catalysed by heme oxygenase (biliverdin-IX-beta and delta-forming): ACJ67_09235, ACJ67_12220.
- Heme => Biliverdin-IX-beta + Fe2+. Heme + 3 Reduced acceptor + 3 Oxygen <=> Biliverdin-IX-beta + CO + Fe2+ + 3 Acceptor + 3 H2O (R11817, EC 1.14.99.58). Catalysed by heme oxygenase (biliverdin-IX-beta and delta-forming): ACJ67_09235, ACJ67_12220.
- Cob(I)alamin => Cobamide coenzyme. ATP + Cob(I)alamin <=> Triphosphate + Cobamide coenzyme (R01492, EC 2.5.1.17). Catalysed by cob(I)alamin adenosyltransferase: ACJ67_11820; cob(I)alamin adenosyltransferase: ACJ67_01720.
- Cobinamide => Adenosyl cobinamide. ATP + Cobinamide <=> Triphosphate + Adenosyl cobinamide (R07268, EC 2.5.1.17). Catalysed by cob(I)alamin adenosyltransferase: ACJ67_11820; cob(I)alamin adenosyltransferase: ACJ67_01720.

[Modules complete in this genome]
- Heme biosynthesis, plants and bacteria, glutamate => heme (M00121)
- Cobalamin biosynthesis, cobyrinate a,c-diamide => cobalamin (M00122)
- Siroheme biosynthesis, glutamyl-tRNA => siroheme (M00846)
